Proline degradation

Organism: Citrus sinensis
Source: Plant Reactome R-CSI-1119337; GO: L-proline catabolic process (GO:0006562)

Inferred computationally, by protein orthology, from the curated rice pathway; names of forms and residue numbers follow that pathway's proteins.

Part of: Amino acid catabolism

Steps in order:

Step 1. Proline dehydrogenase
Reaction: FAD + L-Pro → FADH2 + 1PYR-5COOH
Takes place in: mitochondrial matrix
Catalyst: orange1.1g042033m, proline dehydrogenase activity (EC 1.5.5.2)
Where:
  L-Pro = L-proline zwitterion
  1PYR-5COOH = (S)-1-pyrroline-5-carboxylate
Followed by: step 2

Step 2. 1-pyrroline-5-carboxylate dehydrogenase
Reaction: H2O + 1PYR-5COOH [mitochondrial matrix] + NAD+ [mitochondrial matrix] → NADH [mitochondrial matrix] + L-Glu [mitochondrial matrix]
Catalyst: Aldehyde dehydrogenase [mitochondrial matrix], L-glutamate gamma-semialdehyde dehydrogenase (NAD+) activity (EC 1.2.1.88)
Where:
  L-Glu = L-glutamate(1-)
  Aldehyde dehydrogenase = any of Homologues of Aldehyde dehydrogenase, Homologues of Succinate-semialdehyde dehydrogenase
  Homologues of Aldehyde dehydrogenase = any of orange1.1g013505m, orange1.1g010506m, orange1.1g010520m, orange1.1g010511m, orange1.1g010518m
  Homologues of Succinate-semialdehyde dehydrogenase = any of orange1.1g009618m, orange1.1g015249m, orange1.1g010482m, orange1.1g009516m

Participating genes (10): orange1.1g009516m, orange1.1g009618m, orange1.1g010482m, orange1.1g010506m, orange1.1g010511m, orange1.1g010518m, orange1.1g010520m, orange1.1g013505m, orange1.1g015249m, orange1.1g042033m